Organism: Streptomyces reniochalinae. Proteins placed by automatic annotation (unreviewed entries).

Other members. Genes: DQ392_16910 (A0A367EHU8), mvk (DQ392_16900, A0A367EKH8)

Pathway: isopentenyl diphosphate biosynthesis via mevalonate pathway (isoprenoid biosynthesis) in Streptomyces reniochalinae.
